Organism: Providencia alcalifaciens DSM 30120
Category: Metabolite Pathway / Metabolic
Propagated by homology from SMP0002081

Summary:
The salvage of adenine begins with adenine being transporter into the cytosol through a adeP hydrogen symporter. Once in the cytosol adenine is degraded by reacting with a ribose-1-phosphate through an adenosine phosphorylase resulting in the release of a phosphate and adenosine. Adenosine is then deaminated by reacting with water, a hydrogen ion and an adenosine deaminase resulting in the release of an ammonium and a inosine . Inosine then reacts with a phosphate through a inosine phosphorylase resulting in the release of a ribose 1-phosphate and a hypoxanthine. Hypoxanthine reacts with a PRPP through a hypoxanthine phosphoribosyltransferase resulting in the release of a pyrophosphate and a IMP molecule.

Reactions among these elements:
1. Hypoxanthine + Phosphoribosyl pyrophosphate => Inosinic acid + Pyrophosphate; catalysed by xanthine-guanine phosphoribosyltransferase

Proteins:
Purine nucleoside phosphorylase deoD-type

Genes in the diagram:
deoD

Compounds and other labels in the diagram:
Adenine; Adenosine; Ammonium; Hydrogen Ion; Hypoxanthine; Inosine; Inosinic acid; Phosphate; Phosphoribosyl pyrophosphate; Pyrophosphate; Ribose 1-phosphate; Water

Pathway: Adenine and Adenosine Salvage I (SMP0479429)